Carbohydrate metabolism > nucleotide sugar biosynthesis > UDP-N-acetylglucosamine synthesis > de novo biosynthesis
Arabidopsis thaliana, MapMan bin assignment (Mercator4 X4, Ensembl Plants 39)

Identifier: 3.8.9.1
Parent bin: Carbohydrate metabolism > nucleotide sugar biosynthesis > UDP-N-acetylglucosamine synthesis
Child terms with annotated genes: Carbohydrate metabolism > nucleotide sugar biosynthesis > UDP-N-acetylglucosamine synthesis > de novo biosynthesis > glucosamine 6-phosphate N-acetyltransferase (1); Carbohydrate metabolism > nucleotide sugar biosynthesis > UDP-N-acetylglucosamine synthesis > de novo biosynthesis > N-acetylglucosamine-phosphate mutase (1); Carbohydrate metabolism > nucleotide sugar biosynthesis > UDP-N-acetylglucosamine synthesis > de novo biosynthesis > UDP-N-acetylglucosamine pyrophosphorylase (1)

Carbohydrate metabolism > nucleotide sugar biosynthesis > UDP-N-acetylglucosamine synthesis > de novo biosynthesis > glucosamine 6-phosphate N-acetyltransferase (1):
- GNA1 (glucose-6-phosphate acetyltransferase 1)

Carbohydrate metabolism > nucleotide sugar biosynthesis > UDP-N-acetylglucosamine synthesis > de novo biosynthesis > N-acetylglucosamine-phosphate mutase (1):
- DRT101 (phosphoglucosamine mutase-like protein)

Carbohydrate metabolism > nucleotide sugar biosynthesis > UDP-N-acetylglucosamine synthesis > de novo biosynthesis > UDP-N-acetylglucosamine pyrophosphorylase (1):
- GlcNAc1pUT1 (N-acetylglucosamine-1-phosphate uridylyltransferase 1)
